IMP biosynthesis via de novo pathway in Bizionia myxarmorum

Class: Purine metabolism. Proteins placed by automatic annotation (unreviewed entries).

Sub-pathway: IMP from 5-formamido-1-(5-phospho-D-ribosyl)imidazole-4-carboxamide
Step 1 of 1: IMP cyclohydrolase (EC 3.5.4.10); phosphoribosylaminoimidazolecarboxamide formyltransferase (EC 2.1.2.3). Genes: purH (ES674_00185, A0A5D0RCC1)
  IMP + H2O = 5-formamido-1-(5-phospho-D-ribosyl)imidazole-4-carboxamide [RHEA:18445]
  (6R)-10-formyltetrahydrofolate + 5-amino-1-(5-phospho-beta-D-ribosyl)imidazole-4-carboxamide = 5-formamido-1-(5-phospho-D-ribosyl)imidazole-4-carboxamide + (6S)-5,6,7,8-tetrahydrofolate [RHEA:22192]

Sub-pathway: N(1)-(5-phospho-D-ribosyl)glycinamide from 5-phospho-alpha-D-ribose 1-diphosphate
Step 2 of 2: phosphoribosylamine--glycine ligase (EC 6.3.4.13). Genes: purD (ES674_03070, A0A5D0RD90)
  5-phospho-beta-D-ribosylamine + glycine + ATP = N(1)-(5-phospho-beta-D-ribosyl)glycinamide + ADP + phosphate + H(+) [RHEA:17453]

Sub-pathway: N(2)-formyl-N(1)-(5-phospho-D-ribosyl)glycinamide from N(1)-(5-phospho-D-ribosyl)glycinamide (10-formyl THF route)
Step 1 of 1: phosphoribosylglycinamide formyltransferase 1 (EC 2.1.2.2). Genes: ES674_02350 (A0A5D0RAV0)
  N(1)-(5-phospho-beta-D-ribosyl)glycinamide + (6R)-10-formyltetrahydrofolate = N(2)-formyl-N(1)-(5-phospho-beta-D-ribosyl)glycinamide + (6S)-5,6,7,8-tetrahydrofolate + H(+) [RHEA:15053]

Sub-pathway: 5-amino-1-(5-phospho-D-ribosyl)imidazole from N(2)-formyl-N(1)-(5-phospho-D-ribosyl)glycinamide
Step 1 of 2: phosphoribosylformylglycinamidine synthase (EC 6.3.5.3). Genes: purL (ES674_10805, A0A5D0R6S1)
  N(2)-formyl-N(1)-(5-phospho-beta-D-ribosyl)glycinamide + L-glutamine + ATP + H2O = 2-formamido-N(1)-(5-O-phospho-beta-D-ribosyl)acetamidine + L-glutamate + ADP + phosphate + H(+) [RHEA:17129]
Step 2 of 2: phosphoribosylformylglycinamidine cyclo-ligase (EC 6.3.3.1). Genes: ES674_07120 (A0A5D0RG81)
  2-formamido-N(1)-(5-O-phospho-beta-D-ribosyl)acetamidine + ATP = 5-amino-1-(5-phospho-beta-D-ribosyl)imidazole + ADP + phosphate + H(+) [RHEA:23032]

Sub-pathway: 5-amino-1-(5-phospho-D-ribosyl)imidazole-4-carboxylate from 5-amino-1-(5-phospho-D-ribosyl)imidazole (N5-CAIR route)
Step 1 of 2: 5-(carboxyamino)imidazole ribonucleotide synthase (EC 6.3.4.18). Genes: purK (ES674_05970, A0A5D0RF51)
  5-amino-1-(5-phospho-beta-D-ribosyl)imidazole + hydrogencarbonate + ATP = 5-carboxyamino-1-(5-phospho-D-ribosyl)imidazole + ADP + phosphate + 2 H(+) [RHEA:19317]
Step 2 of 2: 5-(carboxyamino)imidazole ribonucleotide mutase (EC 5.4.99.18). Genes: purE (ES674_05965, A0A5D0RG28)
  5-carboxyamino-1-(5-phospho-D-ribosyl)imidazole + H(+) = 5-amino-1-(5-phospho-D-ribosyl)imidazole-4-carboxylate [RHEA:13193]

Sub-pathway: 5-amino-1-(5-phospho-D-ribosyl)imidazole-4-carboxamide from 5-amino-1-(5-phospho-D-ribosyl)imidazole-4-carboxylate
Step 1 of 2: phosphoribosylaminoimidazolesuccinocarboxamide synthase (EC 6.3.2.6). Genes: purC (ES674_08615, A0A5D0RG51)
  5-amino-1-(5-phospho-D-ribosyl)imidazole-4-carboxylate + L-aspartate + ATP = (2S)-2-[5-amino-1-(5-phospho-beta-D-ribosyl)imidazole-4-carboxamido]succinate + ADP + phosphate + 2 H(+) [RHEA:22628]
Step 2 of 2: adenylosuccinate lyase (EC 4.3.2.2). Genes: purB (ES674_11020, A0A5D0R8G3)
  (2S)-2-[5-amino-1-(5-phospho-beta-D-ribosyl)imidazole-4-carboxamido]succinate = 5-amino-1-(5-phospho-beta-D-ribosyl)imidazole-4-carboxamide + fumarate [RHEA:23920]
  N(6)-(1,2-dicarboxyethyl)-AMP = fumarate + AMP [RHEA:16853]
